Araip.F8I62 targets
Arachis ipaensis, PlantRegMap

Method: promoter motif matches that lie in conserved elements or pass the FunTFBS conservation filter

Targets with a functional binding site (FunTFBS) (19):
Araip.1G88E Araip.SH3RA Araip.59E7U Araip.QPM11 Araip.DWF6Z Araip.9GA1C Araip.1WD2C Araip.D7UZH Araip.UF354 Araip.4P0DM Araip.14LAB Araip.P2A3Z Araip.QU94D Araip.HB16H Araip.YRY38 Araip.73E1G Araip.99FE2 Araip.66P9D Araip.71FLX

Targets with a motif in a conserved element (250):
Araip.V33RA, Araip.F8I62, Araip.9BM7F, Araip.XP7N7, Araip.F98WF, Araip.E15FG, Araip.S18C9, Araip.T8XU8, Araip.N0TEM, Araip.IC1YQ, Araip.72682, Araip.1K4XV, Araip.728KK, Araip.GQC6H, Araip.0HK7I, Araip.F6KVE, Araip.08L1N, Araip.GE8AR, Araip.35VAB, Araip.24K33, Araip.QK1BG, Araip.V7KJE, Araip.Y32G0, Araip.61N8I, Araip.3FK8B,
Araip.5T3DK, Araip.Y7AFG, Araip.E2CT0, Araip.92TT8, Araip.Q083N, Araip.YN2H3, Araip.L2MXT, Araip.RBE2T, Araip.86RJH, Araip.U23SP, Araip.AG7XA, Araip.W4QF8, Araip.NI3S3, Araip.001P3, Araip.K5VWE, Araip.W4DNX, Araip.R4Z67, Araip.U8SW2, Araip.CB2CZ, Araip.2F15A, Araip.YW29A, Araip.6Q39T, Araip.0B439, Araip.2JP78, Araip.F2VI6,
Araip.N59F9, Araip.71JSI, Araip.I0FGY, Araip.QA54P, Araip.NF503, Araip.IZN1K, Araip.1N7IP, Araip.UCK5X, Araip.C7K4J, Araip.U6Y46, Araip.DP4JF, Araip.9T92B, Araip.A0U1P, Araip.YJ1T4, Araip.SSG82, Araip.V263H, Araip.IJ6AF, Araip.H3SC7, Araip.X5WHZ, Araip.G6RTW, Araip.EXN1G, Araip.I1C22, Araip.2IF8M, Araip.7Z0C2, Araip.G9Z29,
Araip.4B4S7, Araip.V5PTQ, Araip.ZC43U, Araip.SMZ47, Araip.YP1ST, Araip.HX6S7, Araip.IIQ50, Araip.6026H, Araip.TWH1T, Araip.PP3A4, Araip.ZKI33, Araip.UKH21, Araip.E0NQ0, Araip.I3LCA, Araip.2UJ2H, Araip.YXX9G, Araip.ILD3G, Araip.LXX44, Araip.K5S58, Araip.6ZJ3N, Araip.BH5RW, Araip.NDF0U, Araip.XVV6S, Araip.GN34D, Araip.SQ1WZ,
Araip.136M0, Araip.P7YCF, Araip.28L5S, Araip.74ZFI, Araip.KD3P3, Araip.I2X2E, Araip.KI88P, Araip.Y6FTL, Araip.H4G2Q, Araip.A5V2S, Araip.ZLS16, Araip.XEF5B, Araip.X7422, Araip.X0IGK, Araip.04TGY, Araip.7RN1R, Araip.CCL5S, Araip.66F41, Araip.AC5UQ, Araip.5V7IE, Araip.VY6LZ, Araip.N1XQS, Araip.MI1DI, Araip.7MI21, Araip.VVJ9F,
Araip.YB9GG, Araip.T0QPN, Araip.Q0XJZ, Araip.LH6HR, Araip.R5EWB, Araip.9I2Z5, Araip.S5UMB, Araip.P224D, Araip.RX46T, Araip.R5EGC, Araip.HK5CX, Araip.280JT, Araip.RS9FT, Araip.E4SLM, Araip.64Q9S, Araip.07LXU, Araip.F3IR2, Araip.F7B6F, Araip.QC86V, Araip.Z00NF, Araip.XZ98F, Araip.M6AM0, Araip.UDF1Q, Araip.XJ3PC, Araip.06DJS,
Araip.LP41P, Araip.36N3W, Araip.I4PRZ, Araip.RJH7U, Araip.B5SY3, Araip.N2BNZ, Araip.H9RI1, Araip.IWZ7W, Araip.I8RX3, Araip.9B2HY, Araip.V2Q0E, Araip.H6WCB, Araip.2U6S9, Araip.S2QVQ, Araip.Q7D64, Araip.3H65R, Araip.P1A7T, Araip.7N3UE, Araip.DI6UQ, Araip.L988C, Araip.F26WX, Araip.EJD1Z, Araip.T68Y6, Araip.W23GC, Araip.GS414,
Araip.S8SNJ, Araip.2M651, Araip.GEY51, Araip.UL9LC, Araip.GK5JR, Araip.N3G6M, Araip.SW8T1, Araip.0D160, Araip.KY4DP, Araip.AEK6A, Araip.L8PML, Araip.57FGL, Araip.2Q9GX, Araip.A4D56, Araip.F5D2P, Araip.10EAW, Araip.5WW76, Araip.6IK4X, Araip.02BZC, Araip.BS8M5, Araip.F1HWU, Araip.31EFM, Araip.XA9BE, Araip.KQC7G, Araip.HYM8C,
Araip.CY9QC, Araip.HMD3W, Araip.5NY9P, Araip.UI0MX, Araip.UA0W9, Araip.R79KU, Araip.MPN3U, Araip.0V849, Araip.PT7IJ, Araip.A5PZJ, Araip.J4Y63, Araip.K9GJK, Araip.TF9T4, Araip.ZP5MJ, Araip.K28CA, Araip.P9YTU, Araip.LWT8I, Araip.IU1RB, Araip.V4QCW, Araip.UPW6L, Araip.7AC7R, Araip.L8E8C, Araip.I3PYA, Araip.JRZ09, Araip.K6XKE,
Araip.5EZ9V, Araip.89I2E, Araip.XFN00, Araip.H2BLK, Araip.W1Z8X, Araip.Q72EJ, Araip.0A91K, Araip.IK9K9, Araip.D70R3, Araip.YKY6M, Araip.D0RQH, Araip.RB17R, Araip.J29L0, Araip.KY2XW, Araip.P7HSI, Araip.JQX8H, Araip.WP0UJ, Araip.99TS6, Araip.ZRW4P, Araip.7K9N2, Araip.J1EWX, Araip.VVG6L, Araip.JW7JM, Araip.35AW1, Araip.NDA20
